Pathway: O-Antigen repeat unit biosynthesis - Arthrobacter sp. PAMC25564
KEGG pathway artp00542
Organism: Arthrobacter sp. PAMC25564 (Prokaryotes > Bacteria > Actinomycetota > Arthrobacter)
Derived from the reference map by orthology, which does not show that the pathway is active here.
Class: Metabolism > Glycan biosynthesis and metabolism

Genes:
* E5206_08845: undecaprenyl/decaprenyl-phosphate alpha-N-acetylglucosaminyl 1-phosphate transferase [K02851; EC 2.7.8.33, 2.7.8.35]
